# Cellular respiration > pyruvate oxidation > mitochondrial pyruvate dehydrogenase complex > dihydrolipoamide dehydrogenase component E3

Organism: Solanum lycopersicum
Source: MapMan bin assignment (PLAZA 5.0)

Genes assigned to this bin (2):
- LOC101245444 (dihydrolipoyl dehydrogenase, mitochondrial)
- LOC544237 (dihydrolipoamide dehydrogenase precursor)

Identifier: 2.2.1.3
Parent bin: Cellular respiration > pyruvate oxidation > mitochondrial pyruvate dehydrogenase complex
